# Protein biosynthesis > translation initiation > Pre-Initiation Complex (PIC) module > eIF2 Met-tRNA binding factor activity > eIF2B GDP recycling complex > component eIF2B-delta

Organism: Physcomitrium patens
Source: MapMan bin assignment (MapMan store resource 542)

Genes assigned to this bin (1):
- pp3c19_10090v3.1

Identifier: 17.3.1.2.4.4
Parent bin: Protein biosynthesis > translation initiation > Pre-Initiation Complex (PIC) module > eIF2 Met-tRNA binding factor activity > eIF2B GDP recycling complex
